Organism: Enterocloster bolteae 90A9. Proteins placed by automatic annotation (unreviewed entries).

Sub-pathway: XMP from xanthine
Step 1 of 1: xanthine phosphoribosyltransferase (EC 2.4.2.22). Genes: xpt (HMPREF1085_03570, R0A9W7)
  XMP + diphosphate = xanthine + 5-phospho-alpha-D-ribose 1-diphosphate [RHEA:10800]

Pathway: XMP biosynthesis via salvage pathway (purine metabolism) in Enterocloster bolteae 90A9.
